Valine, leucine and isoleucine degradation - Bathymodiolus thermophilus thioautotrophic gill symbiont
KEGG pathway bthg00280
Organism: Bathymodiolus thermophilus thioautotrophic gill symbiont (Prokaryotes > Bacteria > other Gammaproteobacteria > unclassified Gammaproteobacteria)
Projected from a reference pathway through KEGG orthologs, so not all of it need apply to this organism.
Class: Metabolism > Amino acid metabolism

Reactions
  L-Leucine <=> 4-Methyl-2-oxopentanoate. L-Leucine + 2-Oxoglutarate <=> 4-Methyl-2-oxopentanoate + L-Glutamate (R01090, EC 2.6.1.42). Catalysed by branched-chain amino acid aminotransferase: MS2017_1134.
  Enzyme N6-(dihydrolipoyl)lysine => Enzyme N6-(lipoyl)lysine. Enzyme N6-(dihydrolipoyl)lysine + NAD+ <=> Enzyme N6-(lipoyl)lysine + NADH + H+ (R07618, EC 1.8.1.4). Catalysed by dihydrolipoyl dehydrogenase: MS2017_0234.
  L-Valine <=> 3-Methyl-2-oxobutanoic acid. L-Valine + 2-Oxoglutarate <=> 3-Methyl-2-oxobutanoic acid + L-Glutamate (R01214, EC 2.6.1.42). Catalysed by branched-chain amino acid aminotransferase: MS2017_1134.
  L-Isoleucine <=> (S)-3-Methyl-2-oxopentanoic acid. L-Isoleucine + 2-Oxoglutarate <=> (S)-3-Methyl-2-oxopentanoic acid + L-Glutamate (R02199, EC 2.6.1.42). Catalysed by branched-chain amino acid aminotransferase: MS2017_1134.
